Quorum sensing - Orrella daihaiensis
KEGG pathway odh02024
Organism: Orrella daihaiensis (Prokaryotes > Bacteria > Betaproteobacteria > Orrella)
Projected from a reference pathway through KEGG orthologs, so not all of it need apply to this organism.
Only part of this genome's gene assignments is listed here.
Class: Cellular Processes > Cellular community - prokaryotes

Genes:
ribA (DHf2319_02335): GTP cyclohydrolase II [K01497; EC 3.5.4.25]
DHf2319_11325: glutamate decarboxylase [K01580; EC 4.1.1.15]
aroG (DHf2319_06730): 3-deoxy-7-phosphoheptulonate synthase AroG [K01626; EC 2.5.1.54]
DHf2319_12915: anthranilate synthase component I [K01657; EC 4.1.3.27]
DHf2319_12920: aminodeoxychorismate/anthranilate synthase component II [K01658; EC 4.1.3.27]
DHf2319_10680: AMP-binding protein [K01897; EC 6.2.1.3]
DHf2319_11930: ABC transporter substrate-binding protein [K01999]
DHf2319_02810: ABC transporter ATP-binding protein [K02031]
DHf2319_08525: ABC transporter ATP-binding protein [K02031]
DHf2319_08350: ABC transporter substrate-binding protein [K02035]
DHf2319_08540: ABC transporter substrate-binding protein [K02035]
DHf2319_09365: ABC transporter substrate-binding protein [K02035]
secA (DHf2319_02695): preprotein translocase subunit SecA [K03070; EC 7.4.2.8]
secB (DHf2319_01515): preprotein translocase subunit SecB [K03071]
secE (DHf2319_00845): preprotein translocase subunit SecE [K03073]
secG (DHf2319_03765): preprotein translocase subunit SecG [K03075]
secY (DHf2319_00640): preprotein translocase subunit SecY [K03076]
ffh (DHf2319_02170): signal recognition particle protein [K03106; EC 3.6.5.4]
ftsY (DHf2319_02400): fused signal recognition particle receptor [K03110]
yajC (DHf2319_04185): preprotein translocase subunit YajC [K03210]
yidC (DHf2319_00930): YidC/Oxa1 family membrane protein insertase [K03217]
hfq (DHf2319_05050): host factor-I protein [K03666]
ribD (DHf2319_12045): bifunctional diaminohydroxyphosphoribosylaminopyrimidine deaminase/5-amino-6-(5-phosphoribosylamino)uracil reductase RibD [K11752; EC 3.5.4.26, 1.1.1.193]
gadC (DHf2319_11330): glutamate:GABA antiporter [K20265]
